DNA Damage Bypass

Organism: Mus musculus
Source: Reactome R-MMU-73893; GO: translesion synthesis (GO:0019985)

Inferred computationally, by protein orthology, from the curated human pathway; names of forms and residue numbers follow that pathway's proteins.

References, PMID: 10925197, 21605556, 11595180, 25038291, 12800216, 19225445

Parent pathway: DNA Repair
Sub-pathways:
- Translesion synthesis by Y family DNA polymerases bypasses lesions on DNA template
- Recognition of DNA damage by PCNA-containing replication complex

Members (sub-pathways included) (48): Cul4a, Cul4b, Ddb1, Dtl, Isg15, Mad2l2, Nploc4, Pclaf, Pcna, Pold1, Pold2, Pold3, Pold4, Pole, Pole2, Pole3, Pole4, Polh, Poli, Polk, Rad18, Rbx1, Rchy1, Rev1, Rev3l, Rfc1, Rfc2, Rfc3, Rfc4, Rfc5, Rpa1, Rpa2, Rpa3, Rps27a, Sprtn, Trim25, Uba52, Uba7, Ubb, Ubc, Ube2b, Ube2l6, Ufd1, Usp1, Usp10, Usp43, Vcp, Wdr48